Glycerophospholipid metabolism in Paragemmobacter straminiformis

Class: Membrane lipid metabolism. Proteins placed by automatic annotation (unreviewed entries).

Member: glycerol-3-phosphate dehydrogenase [NAD(P)(+)] (EC 1.1.1.94); glycerol-3-phosphate dehydrogenase (NAD(+)) (EC 1.1.1.8). Genes: gpsA (H7F16_10875, A0A842IAJ3)
  sn-glycerol 3-phosphate + NAD(+) = dihydroxyacetone phosphate + NADH + H(+) [RHEA:11092]
  sn-glycerol 3-phosphate + NADP(+) = dihydroxyacetone phosphate + NADPH + H(+) [RHEA:11096]
